Organism: Algoriphagus iocasae. Proteins placed by automatic annotation (unreviewed entries).

Sub-pathway: CoA from (R)-pantothenate
Step 1 of 5: pantothenate kinase (EC 2.7.1.33). Genes: coaX (FHS59_001990, A0A841ME56), coaX (FHS59_002440, A0A841MF95)
  (R)-pantothenate + ATP = (R)-4'-phosphopantothenate + ADP + H(+) [RHEA:16373]
Step 3 of 5: phosphopantothenoylcysteine decarboxylase (EC 4.1.1.36); phosphopantothenate--cysteine ligase (CTP) (EC 6.3.2.5). Genes: coaBC (FHS59_001539, A0A841MV79)
  N-[(R)-4-phosphopantothenoyl]-L-cysteine + H(+) = (R)-4'-phosphopantetheine + CO2 [RHEA:16793]
  (R)-4'-phosphopantothenate + L-cysteine + CTP = N-[(R)-4-phosphopantothenoyl]-L-cysteine + CMP + diphosphate + H(+) [RHEA:19397]
Step 4 of 5: pantetheine-phosphate adenylyltransferase (EC 2.7.7.3). Genes: coaD (FHS59_000935, A0A841MDC2)
  (R)-4'-phosphopantetheine + ATP + H(+) = 3'-dephospho-CoA + diphosphate [RHEA:19801]
Step 5 of 5: dephospho-CoA kinase (EC 2.7.1.24). Genes: coaE (FHS59_001793, A0A841MUJ0)
  3'-dephospho-CoA + ATP = ADP + CoA + H(+) [RHEA:18245]

Pathway: coenzyme A biosynthesis (cofactor biosynthesis) in Algoriphagus iocasae.
